FMN biosynthesis in Enterococcus italicus DSM 15952

Class: Cofactor biosynthesis. Proteins placed by automatic annotation (unreviewed entries).

Sub-pathway: FMN from riboflavin (ATP route)
Step 1 of 1: riboflavin kinase (EC 2.7.1.26); FAD synthase (EC 2.7.7.2). Genes: ribF (HMPREF9088_1541, E6LGQ1)
  riboflavin + ATP = FMN + ADP + H(+) [RHEA:14357]
  FMN + ATP + H(+) = FAD + diphosphate [RHEA:17237]
